Folate Metabolism in Chitinilyticum aquatile DSM 21506
Subsystem of EMBL GEMs Chitinilyticum aquatile DSM 21506, a genome-scale metabolic model of Chitinilyticum aquatile DSM 21506. It holds 11 reactions and 13 genes.
The model file names no subsystems; reactions are grouped by the subsystem or pathway that their identifiers have in BiGG, VMH, KEGG or MetaCyc, so a group may be only a fragment of its pathway.

reaction | equation | compartment | EC | gene rule | PMID
AKP1: Alkaline phosphatase  Dihydroneopterin | 2-Amino-4-hydroxy-6-(erythro-1,2,3-trihydroxypropyl)dihydropteridine triphosphate + 3 H2O -> Dihydroneopterin + 2 H+ + 3 Phosphate | cytosol | 3.1.3.1 | WP_028452217.1 or WP_028452218.1 | -
GCALDD: Glycolaldehyde dehydrogenase | Glycolaldehyde + H2O + Nicotinamide adenine dinucleotide -> Glycolate + 2 H+ + Nicotinamide adenine dinucleotide - reduced | cytosol | 1.2.1.21 | - | -
DHFOR2: Dihydrofolate reductase | 7,8-Dihydrofolate + Nicotinamide adenine dinucleotide phosphate <-> Nicotinamide adenine dinucleotide phosphate - reduced + Folate | cytosol | - | WP_028451426.1 | -
FOLR2: Folate reductase | Nicotinamide adenine dinucleotide phosphate - reduced + Folate -> 7,8-Dihydrofolate + Nicotinamide adenine dinucleotide phosphate | cytosol | 1.5.1.3 | WP_028451426.1 | -
FOMETRi: Aminomethyltransferase | 5-Formyltetrahydrofolate + H+ -> H2O + 5,10-Methenyltetrahydrofolate | cytosol | 2.1.2.10 | WP_034639614.1 | -
MTHFC: Methenyltetrahydrofolate cyclohydrolase | H2O + 5,10-Methenyltetrahydrofolate <-> 10-Formyltetrahydrofolate + H+ | cytosol | 3.5.4.9 | WP_028452348.1 | -
FTHFD: Formyltetrahydrofolate deformylase | 10-Formyltetrahydrofolate + H2O -> Formate + H+ + 5,6,7,8-Tetrahydrofolate | cytosol | 3.5.1.10 | WP_028451116.1 | -
GLYCL: Glycine Cleavage System | Glycine + Nicotinamide adenine dinucleotide + 5,6,7,8-Tetrahydrofolate -> CO2 + 5,10-Methylenetetrahydrofolate + Nicotinamide adenine dinucleotide - reduced + Ammonium | cytosol | 2.1.2.10 | (WP_028451301.1 and WP_028453202.1 and WP_028453203.1 and WP_034641458.1) or (WP_028453202.1 and WP_028453203.1 and WP_028453682.1 and WP_034641458.1) | -
MTHFD: Methylenetetrahydrofolate dehydrogenase (NADP) | 5,10-Methylenetetrahydrofolate + Nicotinamide adenine dinucleotide phosphate <-> 5,10-Methenyltetrahydrofolate + Nicotinamide adenine dinucleotide phosphate - reduced | cytosol | 1.5.1.5 | WP_028452348.1 | -
THFAT: Tetrahydrofolate aminomethyltransferase | H2O + 5,10-Methenyltetrahydrofolate -> 5-Formyltetrahydrofolate + H+ | cytosol | 2.1.2.10 | WP_028451829.1 | -
MTHFR3: 5 10 methylenetetrahydrofolatereductase  NADPH | 2 H+ + 5,10-Methylenetetrahydrofolate + Nicotinamide adenine dinucleotide phosphate - reduced -> 5-Methyltetrahydrofolate + Nicotinamide adenine dinucleotide phosphate | cytosol | 1.5.1.20 | WP_028452618.1 | -

Genes: WP_028452217.1, WP_028452218.1, WP_028451426.1, WP_034639614.1, WP_028451116.1, WP_028451301.1, WP_028453202.1, WP_028453203.1, WP_034641458.1, WP_028453682.1, WP_028452348.1, WP_028452618.1, WP_028451829.1